MapMan bin: Protein homeostasis > ubiquitin-proteasome system > ubiquitin-fold protein conjugation > URM conjugation
Species: Schrenkiella parvula
Database: MapMan bin assignment (PLAZA 5.0)
Identifier: 19.2.2.7
Parent bin: Protein homeostasis > ubiquitin-proteasome system > ubiquitin-fold protein conjugation
Child terms with annotated genes: Protein homeostasis > ubiquitin-proteasome system > ubiquitin-fold protein conjugation > URM conjugation > ubiquitin-fold protein (URM1) (1)

Protein homeostasis > ubiquitin-proteasome system > ubiquitin-fold protein conjugation > URM conjugation > ubiquitin-fold protein (URM1) (1):
- Sp4g27740
